Organism: Bos taurus

Ligands in cell-cell communication lists:
1. TOR2A (Torsin-2A): listed by ConnectomeDB2025; inferred from the human pair; PMID 30552345

Receptor: ATP5F1B
Protein name: ATP synthase F(1) complex catalytic subunit beta, mitochondrial